A KEGG organism pathway
Organism: Desulfofundulus kuznetsovii (Prokaryotes > Bacteria > Clostridia > Desulfofundulus)
The steps and any description are KEGG's general ones. This genome's genes are matched to them by orthology.

Reaction sequence 1 (genes listed for only part of it):
Step 1: GTP => 2,5-Diamino-6-(5-phospho-D-ribosylamino)pyrimidin-4(3H)-one. GTP + 4 H2O <=> Formate + 2,5-Diamino-6-(5-phospho-D-ribosylamino)pyrimidin-4(3H)-one + 2 Orthophosphate (R00425, EC 3.5.4.25). Catalysed by 3,4-dihydroxy 2-butanone 4-phosphate synthase / GTP cyclohydrolase II: Desku_1246.
Step 2: 2,5-Diamino-6-(5-phospho-D-ribosylamino)pyrimidin-4(3H)-one => 5-Amino-6-(5'-phosphoribosylamino)uracil. 2,5-Diamino-6-(5-phospho-D-ribosylamino)pyrimidin-4(3H)-one + H2O <=> 5-Amino-6-(5'-phosphoribosylamino)uracil + Ammonia (R03459, EC 3.5.4.26). Catalysed by diaminohydroxyphosphoribosylaminopyrimidine deaminase / 5-amino-6-(5-phosphoribosylamino)uracil reductase: Desku_1244.
Step 3: 5-Amino-6-(5'-phosphoribosylamino)uracil => 5-Amino-6-(5'-phospho-D-ribitylamino)uracil. 5-Amino-6-(5'-phospho-D-ribitylamino)uracil + NADP+ <=> 5-Amino-6-(5'-phosphoribosylamino)uracil + NADPH + H+ (R03458, EC 1.1.1.193). Catalysed by diaminohydroxyphosphoribosylaminopyrimidine deaminase / 5-amino-6-(5-phosphoribosylamino)uracil reductase: Desku_1244.
Step 4: 5-Amino-6-(5'-phospho-D-ribitylamino)uracil => 5-Amino-6-(1-D-ribitylamino)uracil. Reaction R07280. No gene is listed for this step.
Step 5: New starting compound: D-Ribulose 5-phosphate => L-3,4-Dihydroxybutan-2-one 4-phosphate. D-Ribulose 5-phosphate <=> L-3,4-Dihydroxybutan-2-one 4-phosphate + Formate (R07281, EC 4.1.99.12). Catalysed by 3,4-dihydroxy 2-butanone 4-phosphate synthase / GTP cyclohydrolase II: Desku_1246.
Step 6: 5-Amino-6-(1-D-ribitylamino)uracil + L-3,4-Dihydroxybutan-2-one 4-phosphate => 6,7-Dimethyl-8-(D-ribityl)lumazine. 5-Amino-6-(1-D-ribitylamino)uracil + L-3,4-Dihydroxybutan-2-one 4-phosphate <=> 6,7-Dimethyl-8-(D-ribityl)lumazine + 2 H2O + Orthophosphate (R04457, EC 2.5.1.78). Catalysed by 6,7-dimethyl-8-ribityllumazine synthase: Desku_1247.
Step 7: 6,7-Dimethyl-8-(D-ribityl)lumazine => Riboflavin. 2 6,7-Dimethyl-8-(D-ribityl)lumazine <=> Riboflavin + 5-Amino-6-(1-D-ribitylamino)uracil (R00066, EC 2.5.1.9). Catalysed by riboflavin synthase: Desku_1245.
Step 8: Riboflavin => FMN. ATP + Riboflavin <=> ADP + FMN (R00549, EC 2.7.1.26). Catalysed by riboflavin kinase / FMN adenylyltransferase: Desku_2539.
Step 9: FMN => FAD. ATP + FMN <=> Diphosphate + FAD (R00161, EC 2.7.7.2). Catalysed by riboflavin kinase / FMN adenylyltransferase: Desku_2539.

Further reactions:
  Dimethylallyl phosphate + Reduced FMN => Prenylated FMNH2. Dimethylallyl phosphate + Reduced FMN <=> Prenylated FMNH2 + Orthophosphate (R11225, EC 2.5.1.129). Catalysed by flavin prenyltransferase: Desku_2629.
  Dimethylallyl diphosphate => Dimethylallyl phosphate. Dimethylallyl diphosphate + H2O <=> Dimethylallyl phosphate + Orthophosphate (R12896, EC 3.6.1.-). Catalysed by ADP-ribose diphosphatase: Desku_1218.
  Prenol => Dimethylallyl phosphate. Prenol + ATP <=> Dimethylallyl phosphate + ADP (R12897, EC 2.7.1.-). Catalysed by hydroxyethylthiazole kinase: Desku_2363.

The pathway described above: Riboflavin metabolism - Desulfofundulus kuznetsovii
KEGG pathway dku00740
Class: Metabolism > Metabolism of cofactors and vitamins
